EMBL GEMs Paenibacillus gorillae: Transport, extracellular
Organism: Paenibacillus gorillae
21 reactions and 21 genes.
The model file names no subsystems; reactions are grouped by the subsystem or pathway that their identifiers have in BiGG, VMH, KEGG or MetaCyc, so a group may be only a fragment of its pathway.

1. Acetaldehyde reversible transport
   Acetaldehyde [extracellular space] <=> Acetaldehyde [cytosol]
   Genes: none (spontaneous)

2. Benzoate transport (diffusion)
   Benzoate [extracellular space] <=> Benzoate [cytosol]
   Genes: none (spontaneous)

3. Lysine/Cadaverine antiporter
   1,5-Diaminopentane [cytosol] + H+ [extracellular space] + L-Lysine [extracellular space] => H+ [cytosol] + L-Lysine [cytosol] + 1,5-Diaminopentane [extracellular space]

4. CO2 transporter via diffusion
   CO2 [extracellular space] <=> CO2 [cytosol]
   Genes: none (spontaneous)

5. Deoxyribose transport via ABC system
   ATP [cytosol] + H2O [cytosol] + Deoxyribose [extracellular space] => ADP [cytosol] + H+ [cytosol] + Phosphate [cytosol] + Deoxyribose [cytosol]
   Genes: WP_042161493.1 and WP_042164103.1 and WP_042166157.1 and WP_081735137.1

6. Ethanolamine transport via diffusion  extracellular
   Ethanolamine [extracellular space] <=> Ethanolamine [cytosol]

7. L-fucose transport via proton symport
   L-Fucose [extracellular space] + H+ [extracellular space] <=> L-Fucose [cytosol] + H+ [cytosol]

8. D-glucose transport in via proton symport
   D-Glucose [extracellular space] + H+ [extracellular space] => D-Glucose [cytosol] + H+ [cytosol]
   Genes: WP_042165448.1

9. Guanine reversible transport via proton symport
   Guanine [extracellular space] + H+ [extracellular space] => Guanine [cytosol] + H+ [cytosol]
   Genes: WP_042167229.1

10. H2O transport via diffusion
   H2O [extracellular space] <=> H2O [cytosol]
   Genes: none (spontaneous)

11. H2St
   Hydrogen sulfide [extracellular space] <=> Hydrogen sulfide [cytosol]
   Genes: none (spontaneous)

12. Hypoxanthine reversible transport via proton symport
   H+ [extracellular space] + Hypoxanthine [extracellular space] => H+ [cytosol] + Hypoxanthine [cytosol]
   Genes: WP_042167229.1

13. Potassium reversible transport  via proton symport
   H+ [extracellular space] + Potassium [extracellular space] => H+ [cytosol] + Potassium [cytosol]
   Genes: WP_042164456.1 or (WP_042165272.1 and WP_042165275.1)

14. Sodium proton antiporter  HNA is 11
   Sodium [cytosol] + H+ [extracellular space] => H+ [cytosol] + Sodium [extracellular space]
   Genes: WP_042162959.1 or WP_042168756.1 or WP_042168760.1 or WP_042168763.1 or WP_042168766.1 or WP_042168769.1 or WP_042168771.1 or WP_042168773.1

15. Ammonia reversible transport
   Ammonium [extracellular space] <=> Ammonium [cytosol]
   Genes: WP_042165208.1 (can also be spontaneous)

16. NO transport (diffusion)
   Nitric oxide [extracellular space] <=> Nitric oxide [cytosol]

17. O2 transport  diffusion
   O2 [extracellular space] <=> O2 [cytosol]
   Genes: none (spontaneous)

18. Phosphate reversible transport via symport
   H+ [extracellular space] + Phosphate [extracellular space] <=> H+ [cytosol] + Phosphate [cytosol]
   Genes: WP_042167159.1

19. Putrescine/ornithine antiporter
   Ornithine [cytosol] + Putrescine [extracellular space] <=> Putrescine [cytosol] + Ornithine [extracellular space]
   Genes: WP_042167035.1

20. Spermidine transport out via proton antiport
   Spermidine [cytosol] + H+ [extracellular space] => H+ [cytosol] + Spermidine [extracellular space]
   Genes: WP_042167625.1

21. Thiamine transport in via proton symport
   H+ [extracellular space] + Thiamin [extracellular space] => H+ [cytosol] + Thiamin [cytosol]

Genes: WP_042161493.1, WP_042164103.1, WP_042166157.1, WP_081735137.1, WP_042165448.1, WP_042167229.1, WP_042164456.1, WP_042165272.1, WP_042165275.1, WP_042162959.1, WP_042168756.1, WP_042168760.1, WP_042168763.1, WP_042168766.1, WP_042168769.1, WP_042168771.1, WP_042168773.1, WP_042165208.1, WP_042167159.1, WP_042167035.1, WP_042167625.1